MapMan bin: Photosynthesis > photophosphorylation > chlororespiration > NADH dehydrogenase-like (NDH) complex > electron donor-binding subcomplex E
Species: Triticum dicoccoides
Database: MapMan bin assignment (PLAZA 5.0)
Identifier: 1.1.8.1.5
Parent bin: Photosynthesis > photophosphorylation > chlororespiration > NADH dehydrogenase-like (NDH) complex
Child terms with annotated genes: Photosynthesis > photophosphorylation > chlororespiration > NADH dehydrogenase-like (NDH) complex > electron donor-binding subcomplex E > component NdhS (2); Photosynthesis > photophosphorylation > chlororespiration > NADH dehydrogenase-like (NDH) complex > electron donor-binding subcomplex E > component NdhT (1); Photosynthesis > photophosphorylation > chlororespiration > NADH dehydrogenase-like (NDH) complex > electron donor-binding subcomplex E > component NdhU (1); Photosynthesis > photophosphorylation > chlororespiration > NADH dehydrogenase-like (NDH) complex > electron donor-binding subcomplex E > component NdhV (2)

Photosynthesis > photophosphorylation > chlororespiration > NADH dehydrogenase-like (NDH) complex > electron donor-binding subcomplex E > component NdhS (2):
LOC119326708, LOC119367538

Photosynthesis > photophosphorylation > chlororespiration > NADH dehydrogenase-like (NDH) complex > electron donor-binding subcomplex E > component NdhT (1):
- TRIDC4AG032340

Photosynthesis > photophosphorylation > chlororespiration > NADH dehydrogenase-like (NDH) complex > electron donor-binding subcomplex E > component NdhU (1):
LOC119308006

Photosynthesis > photophosphorylation > chlororespiration > NADH dehydrogenase-like (NDH) complex > electron donor-binding subcomplex E > component NdhV (2):
- TRIDC2AG021920
- TRIDC2BG026170
